cyclic electron flow

Organism: Dianthus caryophyllus
Source: CarnationCyc enzyme list, placed on PMN pathways by enzyme name (computationally predicted pathway/genome database)

Steps:
1. hν [cytosol] + a reduced plastocyanin [in] + an oxidized ferredoxin [iron-sulfur] cluster [out] => an oxidized plastocyanin [in] + a reduced ferredoxin [iron-sulfur] cluster [out] (EC 1.97.1.12; RXN-15479)
   enzyme: photosystem I, encoded by DCA4415, DCA60942, DCA2063, DCA6353, DCA10649, DCA7, DCA27690, DCA54154, DCA14163, DCA16535
   follows step 3
2. 2 reduced ferredoxin [iron-sulfur] cluster [out] + 6 H+ [out] + a plastoquinone => 4 H+ + 2 oxidized ferredoxin [iron-sulfur] cluster [out] + a plastoquinol (EC 7.1.1.10; RXN-22408)
   no enzyme is linked to this step in the database
3. a plastoquinol + 2 oxidized plastocyanin [in] + 2 H+ [out] => a plastoquinone + 4 H+ [in] + 2 reduced plastocyanin [in] (EC 7.1.1.6; PLASTOQUINOL--PLASTOCYANIN-REDUCTASE-RXN)
   enzyme: plastoquinol-plastocyanin reductase, encoded by DCA27061, DCA8168

Genes (12): DCA4415, DCA60942, DCA2063, DCA6353, DCA10649, DCA7, DCA27690, DCA54154, DCA14163, DCA16535, DCA27061, DCA8168

Identifier: PWY-8270
Pathway class: Electron Transfer Chains; Photosynthesis
Expected taxonomic range: Cyanobacteriota; Dictyochophyceae; Glaucocystophyceae; Chlorarachniophyceae; Raphidophyceae; Eustigmatophyceae; Dinophyceae; Chromerida; Bacillariophyta; Cryptophyta; Haptophyceae; Xanthophyceae; Chlorophyta; Euglenozoa; Rhodophyta; Phaeophyceae; Chrysophyceae; Bacteria; Viridiplantae

Summary (from the reference record of this pathway):
The aerobic photosynthesis pathway generates two main products: proton motive force (which is translated to ATP production by ATP synthase) and NADPH. When the ATP supply drops and the level of NADPH rises, plant chloroplasts and cyanobacteria can shift to an alternative pathway that bypasses photosystem II, called "cyclic electron flow". In this pathway the electrons generated by photosystem I are transferred to ferredoxin, just like they are in regular photosynthesis. However, instead of transferring those electrons to EC 1.18.1.2, which results in NADPH production, the ferredoxin transfers the electrons to the NDH-1 complex, which returns them to the plastoquinone pool. Plastoquinol delivers the elelctrons to EC 7.1.1.6 (known better as the cytochrome b6f complex), which generates proton motive force due to the Q-cycle and transfers the electrons to plastocyanin. Plastocyanin delivers the electron back to photosystem I, closing the cycle. The truncated cycle bypasses NADPH production, but generates ATP due to the proton motive force generated by EC 7.1.1.6.
